MapMan bin: Multi-process regulation > G-protein-dependent signalling > G-protein signalling regulator (RGS1)
Species: Ananas comosus
Database: MapMan bin assignment (PLAZA 5.0)
Identifier: 27.9.3
Parent bin: Multi-process regulation > G-protein-dependent signalling

Genes assigned to this bin (1):
- Aco003543
